Organism: Halococcus salifodinae DSM 8989. Proteins placed by automatic annotation (unreviewed entries).

Sub-pathway: 5-amino-1-(5-phospho-D-ribosyl)imidazole from N(2)-formyl-N(1)-(5-phospho-D-ribosyl)glycinamide
Step 1 of 2: phosphoribosylformylglycinamidine synthase (EC 6.3.5.3). Genes: purL (C450_15158, M0MXX6), purS (C450_01774, M0NFJ3)
  N(2)-formyl-N(1)-(5-phospho-beta-D-ribosyl)glycinamide + L-glutamine + ATP + H2O = 2-formamido-N(1)-(5-O-phospho-beta-D-ribosyl)acetamidine + L-glutamate + ADP + phosphate + H(+) [RHEA:17129]
Step 1 of 2: phosphoribosylformylglycinamidine synthase (EC 6.3.5.3); glutaminase (EC 3.5.1.2). Genes: purQ (C450_01769, M0NEE1)
  N(2)-formyl-N(1)-(5-phospho-beta-D-ribosyl)glycinamide + L-glutamine + ATP + H2O = 2-formamido-N(1)-(5-O-phospho-beta-D-ribosyl)acetamidine + L-glutamate + ADP + phosphate + H(+) [RHEA:17129]
  L-glutamine + H2O = L-glutamate + NH4(+) [RHEA:15889]
Step 2 of 2: phosphoribosylformylglycinamidine cyclo-ligase (EC 6.3.3.1). Genes: purM (C450_10368, M0N768)
  2-formamido-N(1)-(5-O-phospho-beta-D-ribosyl)acetamidine + ATP = 5-amino-1-(5-phospho-beta-D-ribosyl)imidazole + ADP + phosphate + H(+) [RHEA:23032]

Sub-pathway: 5-amino-1-(5-phospho-D-ribosyl)imidazole-4-carboxylate from 5-amino-1-(5-phospho-D-ribosyl)imidazole (N5-CAIR route)
Step 1 of 2: 5-(carboxyamino)imidazole ribonucleotide synthase (EC 6.3.4.18). Genes: purK (C450_14477, M0MZ50)
  5-amino-1-(5-phospho-beta-D-ribosyl)imidazole + hydrogencarbonate + ATP = 5-carboxyamino-1-(5-phospho-D-ribosyl)imidazole + ADP + phosphate + 2 H(+) [RHEA:19317]
Step 2 of 2: 5-(carboxyamino)imidazole ribonucleotide mutase (EC 5.4.99.18). Genes: purE (C450_14482, M0MYT0)
  5-carboxyamino-1-(5-phospho-D-ribosyl)imidazole + H(+) = 5-amino-1-(5-phospho-D-ribosyl)imidazole-4-carboxylate [RHEA:13193]

Sub-pathway: 5-amino-1-(5-phospho-D-ribosyl)imidazole-4-carboxamide from 5-amino-1-(5-phospho-D-ribosyl)imidazole-4-carboxylate
Step 2 of 2: adenylosuccinate lyase (EC 4.3.2.2). Genes: C450_07327 (M0N754)
  (2S)-2-[5-amino-1-(5-phospho-beta-D-ribosyl)imidazole-4-carboxamido]succinate = 5-amino-1-(5-phospho-beta-D-ribosyl)imidazole-4-carboxamide + fumarate [RHEA:23920]
  N(6)-(1,2-dicarboxyethyl)-AMP = fumarate + AMP [RHEA:16853]

Sub-pathway: IMP from 5-formamido-1-(5-phospho-D-ribosyl)imidazole-4-carboxamide
Step 1 of 1: IMP cyclohydrolase (EC 3.5.4.10). Genes: purO (C450_03562, M0NC19)
  IMP + H2O = 5-formamido-1-(5-phospho-D-ribosyl)imidazole-4-carboxamide [RHEA:18445]

Sub-pathway: N(1)-(5-phospho-D-ribosyl)glycinamide from 5-phospho-alpha-D-ribose 1-diphosphate
Step 1 of 2: amidophosphoribosyltransferase (EC 2.4.2.14). Genes: purF (C450_14092, M0MZU0)
  5-phospho-beta-D-ribosylamine + L-glutamate + diphosphate = 5-phospho-alpha-D-ribose 1-diphosphate + L-glutamine + H2O [RHEA:14905]
Step 2 of 2: phosphoribosylamine--glycine ligase (EC 6.3.4.13). Genes: purD (C450_00660, M0NE34)
  5-phospho-beta-D-ribosylamine + glycine + ATP = N(1)-(5-phospho-beta-D-ribosyl)glycinamide + ADP + phosphate + H(+) [RHEA:17453]

Not placed at a step:
Other members. Genes: C450_07317 (M0N9B5), C450_01784 (M0NBW0)

Pathway: IMP biosynthesis via de novo pathway (purine metabolism) in Halococcus salifodinae DSM 8989.
